Organism: Citrus clementina
Source: MapMan bin assignment (PLAZA 5.0)

Genes assigned to this bin (51):
- LOC18042853 (pectinesterase 2)
- LOC18050261 (pectinesterase)
- LOC18033831 (putative pectinesterase 11)
- LOC18042788 (pectinesterase 2)
- LOC18037743 (probable pectinesterase 53)
- LOC18055990 (probable pectinesterase 53)
- LOC18036209 (pectinesterase 1)
- LOC18054640 (putative pectinesterase 63)
- LOC18032799 (probable pectinesterase/pectinesterase inhibitor 33)
- LOC18041627 (pectinesterase)
- LOC18046625 (putative pectinesterase 52)
- LOC18035007 (putative pectinesterase 11)
- LOC18037849 (probable pectinesterase/pectinesterase inhibitor 51)
- LOC18048071 (probable pectinesterase/pectinesterase inhibitor 20)
- LOC18033837 (putative pectinesterase 11)
- LOC18040524 (probable pectinesterase/pectinesterase inhibitor 25)
- LOC18039050 (pectinesterase 31)
- LOC18039625 (probable pectinesterase 15)
- LOC18034619 (putative pectinesterase 11)
- LOC18054744 (probable pectinesterase/pectinesterase inhibitor 13)
- LOC18052474 (pectinesterase)
- Ciclev10000415m.g
- LOC18041542 (pectinesterase 2)
- Ciclev10023588m.g
- LOC18050256 (probable pectinesterase/pectinesterase inhibitor 7)
- LOC18055123 (pectinesterase QRT1)
- LOC18031422 (probable pectinesterase 29)
- LOC18041902 (putative pectinesterase 52)
- LOC18048043 (pectinesterase 2)
- LOC18047309 (probable pectinesterase 68)
- LOC18045612 (putative pectinesterase 63)
- LOC18048042 (probable pectinesterase/pectinesterase inhibitor 36)
- LOC18035601 (putative pectinesterase 11)
- LOC18055590 (pectinesterase)
- LOC18054745 (probable pectinesterase/pectinesterase inhibitor 12)
- LOC18041628 (putative pectinesterase/pectinesterase inhibitor 22)
- LOC18050253 (probable pectinesterase/pectinesterase inhibitor 20)
- LOC18040525 (putative pectinesterase/pectinesterase inhibitor 24)
- LOC18050255 (probable pectinesterase/pectinesterase inhibitor 20)
- LOC18055588 (pectinesterase/pectinesterase inhibitor PPE8B)
- LOC18047568 (probable pectinesterase/pectinesterase inhibitor 61)
- LOC18054743 (pectinesterase)
- LOC18055586 (probable pectinesterase/pectinesterase inhibitor 12)
- LOC18042117 (pectinesterase)
- LOC18032010 (probable pectinesterase 67)
- LOC18032893 (pectinesterase 2)
- LOC18049952 (probable pectinesterase 53)
- LOC18054746 (putative pectinesterase/pectinesterase inhibitor 45)
- LOC18038806 (probable pectinesterase 8)
- LOC18036946 (pectinesterase 3)
- LOC18052688 (pectinesterase)

MapMan bin: Cell wall organisation > pectin > homogalacturonan > modification and degradation > pectin methylesterase
Identifier: 21.3.1.2.1
Parent bin: Cell wall organisation > pectin > homogalacturonan > modification and degradation
